Organism: Pinus taeda

Inferred computationally, by protein orthology, from the curated rice pathway; names of forms and residue numbers follow that pathway's proteins.

Steps (the source gives no order; links and order are inferred where one step's product is used by another):

Reaction 1: expression of MYB15 homolog
Outputs: Homologues of MYB15 homolog
Takes place in: nucleoplasm
Where:
  Homologues of MYB15 homolog = any of PITA_000069095-RA, PITA_000088940-RA, PITA_000014830-RA, PITA_000096253-RA, PITA_000067033-RA, PITA_000081507-RA, PITA_000002217-RA, PITA_000053341-RA, PITA_000077424-RA, PITA_000059834-RA, PITA_000016280-RA, PITA_000086525-RA, PITA_000042754-RA, PITA_000093507-RA, PITA_000017727-RA, PITA_000083266-RA
Next: step 2

Reaction 2: expression of CBF1 homolog
Outputs: Homologues of CBF1 homolog
Takes place in: nucleoplasm
Inhibitors (-): Homologues of MYB15 homolog
Where:
  Homologues of CBF1 homolog = any of CBF1 homolog (PITA_000044000-RA), CBF1 homolog (PITA_000030151-RA), CBF1 homolog (PITA_000047849-RA), CBF1 homolog (PITA_000033461-RA), CBF1 homolog (PITA_000014907-RA), CBF1 homolog (PITA_000064466-RA), CBF1 homolog (PITA_000031641-RA), CBF1 homolog (PITA_000067996-RA), CBF1 homolog (PITA_000031640-RA), CBF1 homolog (PITA_000032880-RA), CBF1 homolog (PITA_000057133-RA), CBF1 homolog (PITA_000014906-RA)

Reaction 3: expression of LOS2 homolog
Outputs: Homologues of LOS2 homolog
Takes place in: nucleoplasm
Where:
  Homologues of LOS2 homolog = any of LOS2 homolog (PITA_000003613-RA), LOS2 homolog (PITA_000003615-RA), LOS2 homolog (PITA_000025836-RA), LOS2 homolog (PITA_000003610-RA)

Reaction 4: expression of FR6
Outputs: Homologues of FR6
Takes place in: nucleoplasm
Where:
  Homologues of FR6 = any of PITA_000019854-RA, PITA_000019855-RA

Participating genes (34): PITA_000002217-RA, PITA_000003610-RA, PITA_000003613-RA, PITA_000003615-RA, PITA_000014830-RA, PITA_000014906-RA, PITA_000014907-RA, PITA_000016280-RA, PITA_000017727-RA, PITA_000019854-RA, PITA_000019855-RA, PITA_000025836-RA, PITA_000030151-RA, PITA_000031640-RA, PITA_000031641-RA, PITA_000032880-RA, PITA_000033461-RA, PITA_000042754-RA, PITA_000044000-RA, PITA_000047849-RA, PITA_000053341-RA, PITA_000057133-RA, PITA_000059834-RA, PITA_000064466-RA, PITA_000067033-RA, PITA_000067996-RA, PITA_000069095-RA, PITA_000077424-RA, PITA_000081507-RA, PITA_000083266-RA, PITA_000086525-RA, PITA_000088940-RA, PITA_000093507-RA, PITA_000096253-RA

Name of the pathway: Response to cold temperature
Plant Reactome R-PTA-8879007; GO: response to cold (GO:0009409)

Parent pathway: Responses to stimuli: abiotic stimuli and stresses